A KEGG organism pathway
Organism: Sulfurovum sp. NBC37-1 (Prokaryotes > Bacteria > Campylobacterota > Sulfurovum)
Genes are placed on KEGG's reference pathway by orthology. The organism may not use every step.

Genes
  metH (SUN_1818): 5-methyltetrahydrofolate--homocysteine methyltransferase [K00548; EC 2.1.1.13]
  glyA (SUN_0477): glycine hydroxymethyltransferase [K00600; EC 2.1.2.1]
  SUN_0599: conserved hypothetical protein [K01934; EC 6.3.3.2]

The pathway described above: Folate transport and metabolism - Sulfurovum sp. NBC37-1
KEGG pathway sun04981
Class: Organismal Systems > Digestive system
